Organism: Methyloprofundus sp., genome GCA_016592635.1 (Gammaproteobacteria); 12 of 12 orthologous groups of one pathway present.

- ModA, ABC-type molybdate transport system, periplasmic component (COG0725): methR_P3918 (BCG66042.1, 239 aa)
- ModB, ABC-type molybdate transport system, permease component (COG4149): methR_P3919 (BCG66043.1, 231 aa)
- ModC, ABC-type molybdate transport system, ATPase component (COG4148): methR_P3920 (BCG66044.1, 360 aa)
- MoaA, GTP 3',8-cyclase MoaA (COG2896; EC 4.1.99.22): methR_P2936 (BCG65115.1, 335 aa)
- MoaC, Molybdenum cofactor biosynthesis enzyme MoaC (COG0315; EC 4.6.1.17): methR_P2739 (BCG64946.1, 161 aa)
- MoaE, Molybdopterin synthase catalytic subunit MoaE (COG0314; EC 2.8.1.12): methR_P2737 (BCG64944.1, 148 aa)
- MoaD, Molybdopterin synthase sulfur carrier subunit MoaD (COG1977; EC 2.8.1.12): methR_P2738 (BCG64945.1, 81 aa)
- MobA, Molybdopterin-guanine dinucleotide biosynthesis protein A (COG0746; EC 2.7.7.77): methR_P3301 (BCG65462.1, 197 aa)
- MobB, Molybdopterin-guanine dinucleotide biosynthesis adapter protein (COG1763): methR_P2227 (BCG64449.1, 173 aa)
- ThiF, Molybdopterin biosynthesis adenylyltransferase (COG0476; EC 2.7.7.80): methR_P3279 (BCG65440.1, 245 aa)
- MoeA, Molybdopterin Mo-transferase (COG0303; EC 2.10.1.1): methR_P2185 (BCG64412.1, 419 aa), methR_P3913 (BCG66037.1, 658 aa), methR_P3915 (BCG66039.1, 421 aa)
- MoaB, Molybdopterin adenylyltransferase MoaB/MogA (COG0521; EC 2.7.7.75): methR_P3429 (BCG65584.1, 174 aa)

Pathway or system: Molybdopterin biosynthesis.
